MapMan bin: Protein homeostasis > ubiquitin-proteasome system > N-degron pathways > Pro/N-degron pathway > GID ubiquitination complex > component GID9
Species: Brassica rapa
Database: MapMan bin assignment (PLAZA 5.0)
Identifier: 19.2.1.3.1.9
Parent bin: Protein homeostasis > ubiquitin-proteasome system > N-degron pathways > Pro/N-degron pathway > GID ubiquitination complex

Genes assigned to this bin (2):
- BraA09t40263Z
- BraA04t16198Z
